A KEGG organism pathway
Organism: Bordetella petrii (Prokaryotes > Bacteria > Betaproteobacteria > Bordetella)
Projected from a reference pathway through KEGG orthologs, so not all of it need apply to this organism.

Reactions:
  3-Hydroxy-3-(4-methylpent-3-en-1-yl)glutaryl-CoA => 7-Methyl-3-oxo-6-octenoyl-CoA. 3-Hydroxy-3-(4-methylpent-3-en-1-yl)glutaryl-CoA <=> 7-Methyl-3-oxo-6-octenoyl-CoA + Acetate (R08090, EC 4.1.3.4). Catalysed by hydroxymethylglutaryl-CoA lyase: Bpet2783, Bpet3434, Bpet4318, Bpet4729.
  7-Methyl-3-oxo-6-octenoyl-CoA => 5-Methylhex-4-enoyl-CoA. 7-Methyl-3-oxo-6-octenoyl-CoA + CoA <=> 5-Methylhex-4-enoyl-CoA + Acetyl-CoA (R08091, EC 2.3.1.16). Catalysed by acetyl-CoA acyltransferase: fadA2 (Bpet2191), fadA8 (Bpet3414).
  (2E)-5-Methylhexa-2,4-dienoyl-CoA => 3-Hydroxy-5-methylhex-4-enoyl-CoA. (2E)-5-Methylhexa-2,4-dienoyl-CoA + H2O <=> 3-Hydroxy-5-methylhex-4-enoyl-CoA (R08093, EC 4.2.1.17). Catalysed by enoyl-CoA hydratase: Bpet0333; 3-hydroxyacyl-CoA dehydrogenase / enoyl-CoA hydratase / 3-hydroxybutyryl-CoA epimerase: fadB2 (Bpet3411).
  3-Hydroxy-5-methylhex-4-enoyl-CoA => 5-Methyl-3-oxo-4-hexenoyl-CoA. 3-Hydroxy-5-methylhex-4-enoyl-CoA + NAD+ <=> 5-Methyl-3-oxo-4-hexenoyl-CoA + NADH + H+ (R08094, EC 1.1.1.35). Catalysed by 3-hydroxyacyl-CoA dehydrogenase / enoyl-CoA hydratase / 3-hydroxybutyryl-CoA epimerase: fadB2.
  5-Methyl-3-oxo-4-hexenoyl-CoA => 3-Methylcrotonyl-CoA. 5-Methyl-3-oxo-4-hexenoyl-CoA + CoA <=> 3-Methylcrotonyl-CoA + Acetyl-CoA (R08095, EC 2.3.1.16). Catalysed by acetyl-CoA acyltransferase: fadA2, fadA8.
  cis-2-Methyl-5-isopropylhexa-2,5-dienoyl-CoA => 3-Hydroxy-2,6-dimethyl-5-methylene-heptanoyl-CoA. cis-2-Methyl-5-isopropylhexa-2,5-dienoyl-CoA + H2O <=> 3-Hydroxy-2,6-dimethyl-5-methylene-heptanoyl-CoA (R06411, EC 4.2.1.17). Catalysed by enoyl-CoA hydratase: Bpet0333; 3-hydroxyacyl-CoA dehydrogenase / enoyl-CoA hydratase / 3-hydroxybutyryl-CoA epimerase: fadB2.
  trans-2-Methyl-5-isopropylhexa-2,5-dienoyl-CoA => 3-Hydroxy-2,6-dimethyl-5-methylene-heptanoyl-CoA. trans-2-Methyl-5-isopropylhexa-2,5-dienoyl-CoA + H2O <=> 3-Hydroxy-2,6-dimethyl-5-methylene-heptanoyl-CoA (R06412, EC 4.2.1.17). Catalysed by enoyl-CoA hydratase: Bpet0333; 3-hydroxyacyl-CoA dehydrogenase / enoyl-CoA hydratase / 3-hydroxybutyryl-CoA epimerase: fadB2.

This pathway is Pinene, camphor and geraniol degradation - Bordetella petrii.
KEGG pathway bpt00907
Class: Metabolism > Metabolism of terpenoids and polyketides
